Q6Z9L8
Organism: Oryza sativa Japonica Group

Receptors in cell-cell communication lists:
Os06g0711900: listed by PlantPhoneDB; from orthologs